A KEGG organism pathway
Organism: Corynebacterium atrinae (Prokaryotes > Bacteria > Actinomycetota > Corynebacterium)
Projected from a reference pathway through KEGG orthologs, so not all of it need apply to this organism.

## Reaction sequence 1
Step 1: Phosphoenolpyruvate + CO2 => Oxaloacetate. Orthophosphate + Oxaloacetate <=> H2O + Phosphoenolpyruvate + CO2 (R00345, EC 4.1.1.31). Catalysed by phosphoenolpyruvate carboxylase: ppc (CATRI_06885).
Step 2: Oxaloacetate => (S)-Malate. (S)-Malate + NAD+ <=> Oxaloacetate + NADH + H+ (R00342, EC 1.1.1.37). Catalysed by malate dehydrogenase: mdh (CATRI_09730).

## Reaction sequence 2 (genes listed for only part of it)
Step 1: CO2 + D-Ribulose 1,5-bisphosphate => 3-Phospho-D-glycerate. Reaction R00024. No gene is listed for this step.
Step 2: 3-Phospho-D-glycerate => 3-Phospho-D-glyceroyl phosphate. ATP + 3-Phospho-D-glycerate <=> ADP + 3-Phospho-D-glyceroyl phosphate (R01512, EC 2.7.2.3). Catalysed by phosphoglycerate kinase: pgk (CATRI_06895).
Step 3: 3-Phospho-D-glyceroyl phosphate => D-Glyceraldehyde 3-phosphate. D-Glyceraldehyde 3-phosphate + Orthophosphate + NAD+ <=> 3-Phospho-D-glyceroyl phosphate + NADH + H+ (R01061, EC 1.2.1.12). Catalysed by glyceraldehyde 3-phosphate dehydrogenase (phosphorylating): gap1 (CATRI_03945), gap2 (CATRI_06900).
Step 4: D-Glyceraldehyde 3-phosphate <=> Glycerone phosphate (R01015, EC 5.3.1.1). Catalysed by triosephosphate isomerase (TIM): tpiA (CATRI_06890).
Step 5: D-Glyceraldehyde 3-phosphate + Glycerone phosphate => D-Fructose 1,6-bisphosphate. D-Fructose 1,6-bisphosphate <=> Glycerone phosphate + D-Glyceraldehyde 3-phosphate (R01068, EC 4.1.2.13). Catalysed by fructose-bisphosphate aldolase, class II: fba (CATRI_11825).
Step 6: D-Fructose 1,6-bisphosphate => D-Fructose 6-phosphate. D-Fructose 1,6-bisphosphate + H2O <=> D-Fructose 6-phosphate + Orthophosphate (R00762, EC 3.1.3.11). Catalysed by fructose-1,6-bisphosphatase II: glpX (CATRI_04240).
Step 7: D-Fructose 6-phosphate + D-Glyceraldehyde 3-phosphate <=> D-Erythrose 4-phosphate + D-Xylulose 5-phosphate (R01067, EC 2.2.1.1). Catalysed by transketolase: tkt (CATRI_06850).
Step 8: D-Erythrose 4-phosphate + Glycerone phosphate => Sedoheptulose 1,7-bisphosphate. Sedoheptulose 1,7-bisphosphate <=> Glycerone phosphate + D-Erythrose 4-phosphate (R01829, EC 4.1.2.13). Catalysed by fructose-bisphosphate aldolase, class II: fba.
Step 9: From the product of step 7: D-Erythrose 4-phosphate + D-Fructose 6-phosphate => Sedoheptulose 7-phosphate + D-Glyceraldehyde 3-phosphate. Sedoheptulose 7-phosphate + D-Glyceraldehyde 3-phosphate <=> D-Erythrose 4-phosphate + D-Fructose 6-phosphate (R08575, EC 2.2.1.2). Catalysed by transaldolase: tal (CATRI_06855).
Step 10: From the product of step 8: Sedoheptulose 1,7-bisphosphate => Sedoheptulose 7-phosphate. Reaction R01845. No gene is listed for this step.
Step 11: Sedoheptulose 7-phosphate + D-Glyceraldehyde 3-phosphate <=> D-Ribose 5-phosphate + D-Xylulose 5-phosphate (R01641, EC 2.2.1.1). Catalysed by transketolase: tkt.
Step 12: D-Ribose 5-phosphate <=> D-Ribulose 5-phosphate (R01056, EC 5.3.1.6). Catalysed by ribose 5-phosphate isomerase B: rpiB (CATRI_09910).
Step 13: From the product of step 11: D-Xylulose 5-phosphate => D-Ribulose 5-phosphate. D-Ribulose 5-phosphate <=> D-Xylulose 5-phosphate (R01529, EC 5.1.3.1). Catalysed by ribulose-phosphate 3-epimerase: rpe (CATRI_06950).
Step 14: D-Ribulose 5-phosphate => D-Ribulose 1,5-bisphosphate. Reaction R01523. No gene is listed for this step.

Name of this pathway: Carbon fixation in photosynthetic organisms - Corynebacterium atrinae
KEGG pathway catr00710
Class: Metabolism > Energy metabolism

## Modules complete in this genome
  CAM (Crassulacean acid metabolism), dark (M00168)
